# Ifnar1
Organism: Mus musculus (translated from human by orthology)
Modification: phosphorylation
Evidence: text mining, prediction, high-throughput screens or automatic expansion of pathway diagrams; not curated as such by hand; the effect may be indirect
Protein name: Interferon alpha/beta receptor 1

Proteins and sites reported downstream:
Ifnar1: Ser526 [RLIMS-P; PMID 25961570]